# Sp_130020_rokd targets

Organism: Spinacia oleracea
Source: PlantRegMap
Method: promoter scan with the factor's binding motif, no further support

Genes with the motif in their promoter (554):
Sp_208551z14288, Sp_189500_shtm, Sp_209631z16433, Sp_047590_htzn, Sp_071210_aukg, Sp_111021z4152, Sp_107650_dtsj, Sp_142471z5489, Sp_044980_qdus, Sp_190361z9623, Sp_116720_qcdm, Sp_182751z8544, Sp_179000_umcq, Sp_012080_qfkp, Sp_131330_pwyu, Sp_171651z7642, Sp_062110_jzxs, Sp_186010_jofh, Sp_209261z16012, Sp_142950_ufng, Sp_053480_mhqw, Sp_118200_poec, Sp_081880_ocpx, Sp_043520_iijs, Sp_107261z3934,
Sp_142690_ttrh, Sp_085530_gfeh, Sp_151280_edck, Sp_175570_eauo, Sp_155561z6205, Sp_037720_oscd, Sp_205911z11985, Sp_103860_odsc, Sp_129451z4930, Sp_079400_kktc, Sp_198820_kjwm, Sp_143120_neki, Sp_208571z14345, Sp_208231z13424, Sp_183131z8625, Sp_149701z5884, Sp_081030_azhk, Sp_079260_kmfz, Sp_208871z15318, Sp_158180_scxk, Sp_069220_pcpn, Sp_064140_jeuq, Sp_083490_igqk, Sp_172620_wpot, Sp_020480_tdpk,
Sp_188791z9324, Sp_211691z17664, Sp_084870_wsxd, Sp_035920_ydzz, Sp_187181z9139, Sp_034240_uaii, Sp_205170_eodn, Sp_190351z9599, Sp_096020_wsoa, Sp_189220_sffx, Sp_049490_ncdr, Sp_208840_zane, Sp_208971z15511, Sp_160241z6591, Sp_068130_wjwg, Sp_208031z12594, Sp_044911z1691, Sp_198210_drjp, Sp_208971z15512, Sp_215880_qiew, Sp_092390_kekm, Sp_130450_ryod, Sp_082691z2912, Sp_100190_jdem, Sp_043430_pquk,
Sp_129790_sdim, Sp_196881z10404, Sp_208551z14307, Sp_013930_qwaa, Sp_149031z5842, Sp_001170_djxs, Sp_086410_jkai, Sp_190341z9585, Sp_198310_secr, Sp_186701z9085, Sp_068231z2386, Sp_036690_qudm, Sp_081210_rnzd, Sp_175640_homi, Sp_144220_xoki, Sp_088880_uogk, Sp_144840_adpq, Sp_202921z11378, Sp_165690_pgjm, Sp_157361z6389, Sp_054160_ruit, Sp_029380_acxn, Sp_085800_rqwr, Sp_083650_tccz, Sp_081600_zcrw,
Sp_007400_owzt, Sp_006761z417, Sp_064700_zhzf, Sp_183331z8689, Sp_050830_qpkp, Sp_185851z9003, Sp_124370_jzwf, Sp_042190_rrwx, Sp_046000_gmyf, Sp_150410_fkag, Sp_078510_fejs, Sp_100141z3618, Sp_174970_yypf, Sp_209721z16503, Sp_187951z9212, Sp_164301z6942, Sp_018840_ayqz, Sp_178420_dqxt, Sp_058010_dwch, Sp_058880_sjkq, Sp_126030_uyjs, Sp_181470_znpt, Sp_113331z4304, Sp_078140_ayzn, Sp_131810_zpsx,
Sp_061220_fytu, Sp_081180_hkei, Sp_054100_kkjx, Sp_102480_rmsm, Sp_020060_fhfo, Sp_165700_jzkd, Sp_051190_rgtw, Sp_208881z15344, Sp_208231z13311, Sp_044530_kwfk, Sp_116260_smyd, Sp_124430_inyd, Sp_057450_kwxx, Sp_076870_ttmy, Sp_018330_fooj, Sp_083600_yszm, Sp_212980_cfsh, Sp_039250_rwod, Sp_092391z3294, Sp_123520_tyra, Sp_060390_jaup, Sp_208341z13718, Sp_166700_qmuh, Sp_010820_xrjr, Sp_138980_oiyw,
Sp_119640_pism, Sp_124291z4705, Sp_004251z135, Sp_205571z11937, Sp_130081z4949, Sp_146570_asec, Sp_212060_wajn, Sp_043320_knsa, Sp_208741z14835, Sp_017120_efpt, Sp_186151z9020, Sp_077191z2682, Sp_154841z6157, Sp_208591z14563, Sp_021540_gcxp, Sp_106341z3847, Sp_146900_ughz, Sp_202280_jxqe, Sp_209041z15634, Sp_135440_drry, Sp_033980_foju, Sp_008540_euad, Sp_208331z13679, Sp_128300_onxz, Sp_191021z9698,
Sp_113470_raee, Sp_126850_pwxp, Sp_045670_uigm, Sp_074170_gezz, Sp_180181z8302, Sp_174550_xkie, Sp_108580_oasi, Sp_208571z14404, Sp_177860_mdak, Sp_161370_jpud, Sp_002630_fnqz, Sp_001530_agau, Sp_145411z5639, Sp_162470_mtzs, Sp_073140_pupn, Sp_141120_wkyd, Sp_204541z11799, Sp_164801z7097, Sp_216991z18621, Sp_171300_dsoj, Sp_195800_squd, Sp_175901z7979, Sp_192441z9808, Sp_212311z17918, Sp_078811z2733,
Sp_016120_unxh, Sp_208981z15538, Sp_124531z4718, Sp_131741z5023, Sp_179411z8191, Sp_153031z6045, Sp_100751z3640, Sp_098191z3527, Sp_157361z6390, Sp_029670_exus, Sp_109670_qfxh, Sp_119390_icro, Sp_201251z11072, Sp_174021z7850, Sp_152660_umdn, Sp_069011z2408, Sp_107430_uszh, Sp_179411z8204, Sp_078800_owxz, Sp_021630_ohrk, Sp_187951z9211, Sp_034770_haes, Sp_024380_ktrn, Sp_196410_gjuc, Sp_108181z4006,
Sp_186261z9028, Sp_059440_jkwa, Sp_085150_odao, Sp_036940_aroi, Sp_031400_cdyg, Sp_074670_zpku, Sp_061241z2182, Sp_149470_atht, Sp_078900_gpnd, Sp_108460_uywc, Sp_155420_axyi, Sp_150210_cxue, Sp_206480_snnm, Sp_082591z2908, Sp_145320_gdsi, Sp_211640_xnoi, Sp_136130_uewa, Sp_207970_mpqz, Sp_110970_xgdu, Sp_208031z12595, Sp_017600_tpoq, Sp_097130_kthw, Sp_142471z5490, Sp_189731z9483, Sp_208781z14922,
Sp_022330_mnop, Sp_092191z3260, Sp_065920_ykzm, Sp_014640_yxce, Sp_015040_ahyf, Sp_101131z3665, Sp_139050_mzmp, Sp_134631z5140, Sp_020890_mkii, Sp_163530_soak, Sp_029680_iiwz, Sp_152450_mrop, Sp_181560_xpxz, Sp_111110_sjwa, Sp_013820_ikzh, Sp_077260_zfdp, Sp_199601z10928, Sp_000890_fppr, Sp_001180_nkdz, Sp_094670_dxcq, Sp_050460_qzcj, Sp_104920_qfgr, Sp_153840_twpf, Sp_208731z14795, Sp_120330_pqur,
Sp_053001z1917, Sp_052680_tmyq, Sp_155810_mczy, Sp_205171z11900, Sp_106670_ikhh, Sp_189731z9482, Sp_056851z2053, Sp_103310_swkm, Sp_164510_uayq, Sp_060070_kjnj, Sp_095360_gihe, Sp_119801z4563, Sp_083380_gzck, Sp_141190_qjoh, Sp_154841z6134, Sp_054010_idwy, Sp_177700_gooq, Sp_044430_jryo, Sp_009860_gype, Sp_209261z16077, Sp_208231z13423, Sp_039141z1471, Sp_163840_npcm, Sp_009200_nhpg, Sp_032350_tare,
Sp_086090_yaqk, Sp_208541z14244, Sp_038380_qgwf, Sp_208191z13134, Sp_066251z2338, Sp_157341z6345, Sp_003720_make, Sp_042031z1588, Sp_096710_mtch, Sp_097600_erjc, Sp_167660_afsd, Sp_002380_ruei, Sp_182421z8532, Sp_002830_njre, Sp_208071z12865, Sp_198371z10657, Sp_013640_doqo, Sp_098900_fhdg, Sp_206260_iixc, Sp_131020_ctfu, Sp_189110_zyjn, Sp_062310_iczy, Sp_212200_aeze, Sp_208381z13790, Sp_069280_wquq,
Sp_173890_auwq, Sp_208821z15244, Sp_091340_jnsp, Sp_013610_mgid, Sp_116881z4450, Sp_133880_nmnw, Sp_172811z7737, Sp_149920_tczp, Sp_151650_uats, Sp_156101z6278, Sp_176840_wfhq, Sp_133981z5117, Sp_144090_ofmi, Sp_071680_qcwx, Sp_206711z12088, Sp_002720_ycnh, Sp_044080_mpfo, Sp_127840_zzfs, Sp_100290_wdqx, Sp_107790_doig, Sp_127680_dkhu, Sp_034161z1272, Sp_002240_izxi, Sp_091700_omhy, Sp_199031z10719,
Sp_061710_yxze, Sp_208331z13680, Sp_127601z4856, Sp_209261z16022, Sp_167690_owpf, Sp_067560_mmnx, Sp_109251z4055, Sp_036521z1412, Sp_051750_shdw, Sp_174091z7876, Sp_180790_pcat, Sp_216630_wytj, Sp_045090_gksa, Sp_209771z16547, Sp_076550_wfaz, Sp_175860_dwpn, Sp_204421z11736, Sp_186701z9084, Sp_020400_suqn, Sp_008820_ozdi, Sp_013370_woho, Sp_080850_nrwg, Sp_126270_wqtc, Sp_102470_xrac, Sp_036010_jzph,
Sp_133320_kghg, Sp_208871z15336, Sp_137890_sfku, Sp_171361z7576, Sp_132160_psrc, Sp_209071z15671, Sp_172210_unfm, Sp_151221z5945, Sp_054660_fxnt, Sp_121870_hdrw, Sp_022710_azcd, Sp_179250_wgfc, Sp_190361z9624, Sp_191211z9707, Sp_152671z6022, Sp_004110_xcrg, Sp_211450_wnzc, Sp_102980_epcp, Sp_198981z10713, Sp_139861z5357, Sp_163680_hgmo, Sp_158811z6502, Sp_043440_qkha, Sp_100141z3619, Sp_148800_fkws,
Sp_018021z783, Sp_177640_qihr, Sp_081450_kgnx, Sp_059570_jzug, Sp_175630_upjm, Sp_154260_edfk, Sp_190020_hmcq, Sp_152480_imzf, Sp_210641z17218, Sp_057231z2062, Sp_212361z17939, Sp_208071z12738, Sp_002271z81, Sp_114511z4348, Sp_203311z11548, Sp_075531z2657, Sp_208081z12886, Sp_149620_zehc, Sp_164291z6900, Sp_210990_kcpo, Sp_119150_ueiq, Sp_043731z1665, Sp_191430_xwks, Sp_108960_mraz, Sp_126670_qhsw,
Sp_072220_mxhs, Sp_208661z14684, Sp_150820_gjtj, Sp_064871z2299, Sp_158811z6489, Sp_199371z10783, Sp_186720_ojha, Sp_148411z5805, Sp_169661z7440, Sp_119751z4556, Sp_034610_qruk, Sp_023380_jnpe, Sp_208451z14053, Sp_128960_yioi, Sp_199601z10921, Sp_201660_nswe, Sp_171740_ankf, Sp_210641z17225, Sp_111400_dxdd, Sp_170300_mfry, Sp_012611z630, Sp_090650_yxdc, Sp_029150_dgpr, Sp_199831z10946, Sp_132891z5062,
Sp_170781z7497, Sp_201140_jppd, Sp_205400_dtgk, Sp_045041z1698, Sp_213160_mrqk, Sp_113650_cdgo, Sp_081101z2834, Sp_000380_usot, Sp_208871z15317, Sp_133430_qqkq, Sp_181410_ftfp, Sp_127930_wgty, Sp_065221z2308, Sp_051140_mozf, Sp_074500_uxss, Sp_190351z9593, Sp_191730_pnay, Sp_083090_hkne, Sp_124870_psse, Sp_083250_khdt, Sp_184141z8877, Sp_208801z15111, Sp_140271z5390, Sp_095541z3424, Sp_076860_qwqh,
Sp_018421z798, Sp_080290_oagu, Sp_156010_zahj, Sp_159641z6551, Sp_106050_wzyc, Sp_151601z5963, Sp_162720_thmz, Sp_098770_mxac, Sp_208851z15289, Sp_093191z3329, Sp_202020_kqsm, Sp_001210_uaqe, Sp_185300_ydcz, Sp_052170_fixg, Sp_097031z3487, Sp_098681z3560, Sp_054750_hojh, Sp_170010_wtkj, Sp_039191z1481, Sp_197100_fnhx, Sp_015570_idof, Sp_171230_ofyw, Sp_187580_kfjg, Sp_136490_axur, Sp_028371z1066,
Sp_105610_xzmr, Sp_042590_rjko, Sp_034420_zcsx, Sp_213111z18095, Sp_103750_ddtx, Sp_205090_fkri, Sp_069760_trmk, Sp_073310_akho, Sp_174021z7849, Sp_204001z11679, Sp_189241z9372, Sp_011500_ctpi, Sp_015100_zsgn, Sp_117860_dmfm, Sp_127120_exuf, Sp_163310_sjki, Sp_133660_yhoh, Sp_079020_wdcq, Sp_048070_qnuu, Sp_174960_qoze, Sp_026300_ftrj, Sp_210271z16902, Sp_122991z4677, Sp_164110_ewxu, Sp_101811z3693,
Sp_112970_woow, Sp_062320_achz, Sp_018091z787, Sp_120690_miqd, Sp_184920_mqeu, Sp_171550_puwo, Sp_177060_nkox, Sp_158720_qqyc, Sp_129970_tnft, Sp_193781z10002, Sp_034161z1273, Sp_176340_yxwm, Sp_184790_jfpp, Sp_216991z18622, Sp_158210_ixja, Sp_179411z8192, Sp_154841z6156, Sp_087011z3087, Sp_052890_pnjo, Sp_106010_nkzp, Sp_188050_cydp, Sp_184011z8809, Sp_121270_okmi, Sp_018050_nmgn, Sp_064010_rigw,
Sp_204541z11763, Sp_009691z508, Sp_090960_gecp, Sp_052370_xpee
